3-deoxy-D-manno-octulosonate biosynthesis in Candidatus Electrothrix marina

Class: Carbohydrate biosynthesis. Proteins placed by automatic annotation (unreviewed entries).

Sub-pathway: 3-deoxy-D-manno-octulosonate from D-ribulose 5-phosphate
Step 2 of 3: 3-deoxy-8-phosphooctulonate synthase (EC 2.5.1.55). Genes: kdsA (VU01_10052, A0A444JAG3)
  D-arabinose 5-phosphate + phosphoenolpyruvate + H2O = 3-deoxy-alpha-D-manno-2-octulosonate-8-phosphate + phosphate [RHEA:14053]
